# Ddah2
Organism: Mus musculus (translated from human by orthology)
Identifier: Q99LD8
Protein name: Putative hydrolase DDAH2

Regulation collected from pathway and interaction resources:
Tbk1 (Serine/threonine-protein kinase TBK1) inhibits Ddah2 [PhosphoSite, SIGNOR; PMID 33850055]
Signalling regulators without a cited paper, each activates Ddah2: Ccna1, Ccne1, Cdk2, Cdkn1a, Chek2, E2f1, Egf, Fancm, Gata1, Pik3ca, Tep1, Tfdp1 [Wang]
Signalling regulators without a cited paper, each inhibits Ddah2: Ccnd1, Ifna1, Ifna11, Ifna12, Ifna13, Ifna14, Ifna15, Ifna16, Ifna2, Ifna4, Ifna5, Ifna6, Ifna7, Ifna9, Ifnab [Wang]
Ar (Androgen receptor) regulates transcription of Ddah2 [HTRIdb; PMID 20610535]
Phosphorylation at Thr203 by Tbk1 [PhosphoSite, SIGNOR; PMID 33850055]
Phosphorylation at Thr211 by Tbk1 [PhosphoSite, SIGNOR; PMID 33850055]
Phosphorylation at Ser245 by Tbk1 [PhosphoSite, SIGNOR; PMID 33850055]
Phosphorylation at Ser253 by Tbk1 [PhosphoSite, SIGNOR; PMID 33850055]
Binding partners, no direction known: Trip13 [HPRD, HuRI, IntAct, SPIKE; PMID 16189514, 19060904, 32296183]